Organism: Robiginitalea biformata HTCC2501, genome GCF_000024125.1 (Bacteroidota); 8 of 18 orthologous groups of one pathway present.

- GlpA, Glycerol-3-phosphate dehydrogenase (COG0578; EC 1.1.5.3): RB2501_RS04315 (WP_015753528.1, 554 aa)
  a quinone + sn-glycerol 3-phosphate = dihydroxyacetone phosphate + a quinol
- GpsA, Glycerol-3-phosphate dehydrogenase (COG0240; EC 1.1.1.94): RB2501_RS04320 (WP_041326983.1, 333 aa)
  (1) sn-glycerol 3-phosphate + NAD(+) = dihydroxyacetone phosphate + NADH + H(+). (2) sn-glycerol 3-phosphate + NADP(+) = dihydroxyacetone phosphate + NADPH + H(+)
- HMG1, Hydroxymethylglutaryl-CoA reductase (COG1257; EC 1.1.1.34): RB2501_RS05430 (WP_015753756.1, 440 aa)
  (R)-mevalonate + 2 NADP(+) + CoA = (3S)-3-hydroxy-3-methylglutaryl-CoA + 2 NADPH + 2 H(+)
- ERG12, Mevalonate kinase (COG1577; EC 2.7.1.36): RB2501_RS05230 (WP_015753714.1, 311 aa), RB2501_RS05425 (WP_015753755.1, 306 aa)
  (R)-mevalonate + ATP = (R)-5-phosphomevalonate + ADP + H(+)
- MVD1, Mevalonate pyrophosphate decarboxylase (COG3407; EC 4.1.1.33): RB2501_RS05225 (WP_015753713.1, 373 aa)
  (R)-5-diphosphomevalonate + ATP = isopentenyl diphosphate + ADP + CO2 + phosphate
- Idi, Isopentenyldiphosphate isomerase (COG1443; EC 5.3.3.2): RB2501_RS12515 (WP_015755206.1, 182 aa), RB2501_RS14405 (WP_015755598.1, 175 aa)
  isopentenyl diphosphate = dimethylallyl diphosphate
- LldD, Isopentenyl-diphosphate delta-isomerase (COG1304; EC 5.3.3.2): RB2501_RS13360 (WP_015755384.1, 380 aa)
  isopentenyl diphosphate = dimethylallyl diphosphate
- IspA, Geranylgeranyl pyrophosphate synthase (COG0142; EC 2.5.1.10): RB2501_RS02250 (WP_015753099.1, 325 aa), RB2501_RS15345 (WP_015755791.1, 325 aa)
  isopentenyl diphosphate + (2E)-geranyl diphosphate = (2E,6E)-farnesyl diphosphate + diphosphate
Not found in this genome: DAK1 (COG2376), GldA (COG0371), PksG (COG3425), ERG8 (COG3890), Dxr (COG0743), IspD (COG1211), IspE (COG1947), IspF (COG0245), IspG (COG0821), IspH (COG0761)

Pathway or system: Isoprenoid biosynthesis.
